Nitrotoluene degradation in unclassified Blautia (metagenomic species pangenome msp_1041)
Subsystem of Gut microbiome atlas model msp_1041, a genome-scale metabolic model of unclassified Blautia (metagenomic species pangenome msp_1041). It holds 3 reactions.
The model file names no subsystems; reactions are grouped by the subsystem or pathway that their identifiers have in BiGG, VMH, KEGG or MetaCyc, so a group may be only a fragment of its pathway.

1. rxn07804, EC 1.-.-.-
   2 NADPH + 2 H+ + Trinitrotoluene → H2O + 2 NADP + 4-Hydroxylamino-2,6-dinitrotoluene  (cytosol)

2. rxn07807, EC 1.-.-.-
   2 NADH + 2 H+ + Trinitrotoluene → H2O + 2 NAD + 4-Hydroxylamino-2,6-dinitrotoluene  (cytosol)

3. rxn07832, EC 1.-.-.-
   2 NADH + 2 H+ + Trinitrotoluene ⇌ H2O + 2 NAD + 2-Hydroxylamino-4,6-dinitrotoluene  (cytosol)